Organism: Tsukamurella pulmonis. Proteins placed by automatic annotation (unreviewed entries).

Sub-pathway: XMP from IMP
Step 1 of 1: IMP dehydrogenase (EC 1.1.1.205). Genes: guaB (SAMN04489765_3711, A0A1H1H0B3)
  IMP + NAD(+) + H2O = XMP + NADH + H(+) [RHEA:11708]

Pathway: XMP biosynthesis via de novo pathway (purine metabolism) in Tsukamurella pulmonis.
